# Protein homeostasis > ubiquitin-proteasome system > ubiquitin-fold protein conjugation > MUB conjugation > ubiquitin-fold protein (MUB)

Organism: Gossypium hirsutum
Source: MapMan bin assignment (PLAZA 5.0)

Genes assigned to this bin (27):
Gohir.A03G053880, Gohir.A03G054000, Gohir.A05G230100, Gohir.A05G370800, Gohir.A06G039300, Gohir.A07G231700, Gohir.A08G073000, Gohir.A08G116600, Gohir.A09G011100, Gohir.A09G037900, Gohir.A11G071700, Gohir.A11G117200, Gohir.A12G008900, Gohir.A12G192000, Gohir.D03G113000, Gohir.D04G044800, Gohir.D05G232400, Gohir.D06G040300, Gohir.D07G238900, Gohir.D08G082400, Gohir.D08G137400, Gohir.D09G010100, Gohir.D09G038900, Gohir.D11G075700, Gohir.D11G122300,
Gohir.D12G008600, Gohir.D12G194200

Identifier: 19.2.2.5.1
Parent bin: Protein homeostasis > ubiquitin-proteasome system > ubiquitin-fold protein conjugation > MUB conjugation
